Biosynthesis of various plant secondary metabolites - Paenibacillus protaetiae
KEGG pathway pprt00999
Organism: Paenibacillus protaetiae (Prokaryotes > Bacteria > Bacilli > Paenibacillus)
Projected from a reference pathway through KEGG orthologs, so not all of it need apply to this organism.
Class: Metabolism > Biosynthesis of other secondary metabolites

## Reactions
* L-Methionine => S-Adenosyl-L-methionine. Orthophosphate + Diphosphate + S-Adenosyl-L-methionine <=> ATP + L-Methionine + H2O (R00177, EC 2.5.1.6). Catalysed by S-adenosylmethionine synthetase: ET464_16470.
* cis-beta-D-Glucosyl-2-hydroxycinnamate => cis-2-Hydroxycinnamate. cis-beta-D-Glucosyl-2-hydroxycinnamate + H2O <=> cis-2-Hydroxycinnamate + D-Glucose (R04998, EC 3.2.1.21). Catalysed by beta-glucosidase: ET464_04750, ET464_04755, ET464_05255, ET464_13530, ET464_18790.
* 3-Dehydroshikimate => 3,5-Dehydroshikimate. 3-Dehydroshikimate + NADP+ <=> 3,5-Dehydroshikimate + NADPH + H+ (R12885, EC 1.1.1.25). Catalysed by shikimate dehydrogenase: aroE (ET464_01815).
